Lipoprotein biosynthesis (signal peptide cleavage) in Prevotella communis

Class: Protein modification. Proteins placed by automatic annotation (unreviewed entries).

Other members. Genes: lspA (SAMN04487901_104168, A0A1H0J677)
